Lysine metabolism in Thioalkalivibrio thiocyanodenitrificans ARhD 1
Subsystem of EMBL GEMs Thioalkalivibrio thiocyanodenitrificans ARhD 1, a genome-scale metabolic model of Thioalkalivibrio thiocyanodenitrificans ARhD 1. It holds 16 reactions and 7 genes.
The model file names no subsystems; reactions are grouped by the subsystem or pathway that their identifiers have in BiGG, VMH, KEGG or MetaCyc, so a group may be only a fragment of its pathway.

reaction | equation | compartment | EC | gene rule | PMID
LYSMO: Lysine oxygenase | L-Lysine + O2 -> CO2 + H+ + H2O + 5-Aminopentanamide | cytosol | 1.13.12.2 | - | -
APENTAMAH | H2O + 5-Aminopentanamide -> 5-Aminopentanoate + Ammonia | cytosol | 3.5.1.30 | - | -
APTNAT: 5-aminopentanoate:2-oxoglutarate aminotransferase | 2-Oxoglutarate + 5-Aminopentanoate <-> L-Glutamate + 5-Oxopentanoate | cytosol | 2.6.1.48 | - | -
AATA: 2 aminoadipate transaminase | L-Glutamate + 2 Oxoadipate <-> 2-Oxoglutarate + L 2 Aminoadipate | cytosol | 2.6.1.39 | - | -
OXPTNDH: Glutarate-semialdehyde:NAD+ oxidoreductase | H2O + NAD+ + 5-Oxopentanoate -> 2 H+ + NADH + Glutarate | cytosol | 1.2.1.20 | WP_018231816.1 or WP_018232633.1 or WP_033337237.1 | -
GLCOAS: Glutaryl-CoA synthetase | ATP + CoA + Glutarate -> ADP + Phosphate + Glutaryl-CoA | cytosol | 6.2.1.6 | WP_018232361.1 | -
GLUTCOADHc: Glutaryl-CoA dehydrogenase (citosol) | FAD + H+ + Glutaryl-CoA -> Crotonoyl-CoA + CO2 + FADH2 | cytosol | 1.3.99.7 | - | -
LYSRC: Lysine racemase | L-Lysine <-> D-Lysine | cytosol | 5.1.1.9 | - | -
DLYSPYRAT: D Lysinepyruvate aminotransferase | Pyruvate + D-Lysine <-> D-Alanine + 6-Amino-2-oxohexanoate | cytosol | - | - | -
AOXHEXCYCL: PPD2CSPp spontaneous cyclization reaction | 6-Amino-2-oxohexanoate <-> H2O + Delta1-Piperideine-2-carboxylate | cytosol | - | - | -
1PPDCRc: L PipecolateNADP 2 oxidoreductase | H+ + NADPH + Delta1-Piperideine-2-carboxylate -> NADP+ + L-Pipecolate | cytosol | 1.5.1.21 | WP_018231703.1 | -
LPCOXc: L Pipecolateoxygen 1 6 oxidoreductase | O2 + L-Pipecolate -> H+ + Hydrogen peroxide + 2,3,4,5-Tetrahydropyridine-2-carboxylate | cytosol | 1.5.3.7 | - | -
AADSACYCL: AAPSAS | H+ + H2O + 2,3,4,5-Tetrahydropyridine-2-carboxylate <-> L 2 Aminoadipate 6 semialdehyde | cytosol | 1.2.1.31, 1.4.1.18 | - | -
AASAD3: L-aminoadipate-semialdehyde dehydrogenase (NADH) | H2O + NAD+ + L 2 Aminoadipate 6 semialdehyde -> 2 H+ + NADH + L 2 Aminoadipate | cytosol | 1.2.1.31 | - | -
OXOADLR: 2 Oxoadipatelipoamde 2 oxidoreductase decarboxylating and acceptor succinylating | H+ + 2 Oxoadipate + Lipoamide -> CO2 + S-Glutaryldihydrolipoamide | cytosol | 1.2.4.2 | WP_018233222.1 | -
GLCOASYNT: Glutaryl CoAdihydrolipoamide S succinyltransferase | CoA + S-Glutaryldihydrolipoamide -> Dihydrolipoamide + Glutaryl-CoA | cytosol | 2.3.1.61 | WP_018233223.1 | -

Genes: WP_018231703.1, WP_018232361.1, WP_018233223.1, WP_018233222.1, WP_018231816.1, WP_018232633.1, WP_033337237.1